# Peroxisome - Serratia liquefaciens
KEGG pathway slq04146
Organism: Serratia liquefaciens (Prokaryotes > Bacteria > Enterobacteria > Serratia)
Genes are placed on KEGG's reference pathway by orthology. The organism may not use every step.
Only part of this genome's gene assignments is listed here.
Class: Cellular Processes > Transport and catabolism

Genes:
  M495_09920: isocitrate dehydrogenase [K00031; EC 1.1.1.42]
  M495_03095: long-chain fatty acid--CoA ligase [K01897; EC 6.2.1.3]
  M495_12300: acyl-CoA synthetase [K01897; EC 6.2.1.3]
  M495_13855: long-chain fatty acid--CoA ligase [K01897; EC 6.2.1.3]
  nudC (M495_25085): NADH pyrophosphatase [K03426; EC 3.6.1.22]
  M495_16835: catalase [K03781; EC 1.11.1.6]
  M495_00240: superoxide dismutase [K04564; EC 1.15.1.1]
  M495_10915: superoxide dismutase [K04564; EC 1.15.1.1]
  M495_10985: superoxide dismutase [K04565; EC 1.15.1.1]
